A KEGG organism pathway
Organism: Costertonia aggregata (Prokaryotes > Bacteria > Bacteroidota > Costertonia)
Derived from the reference map by orthology, which does not show that the pathway is active here.

## Reaction sequence 1
(1) D-Fructose 6-phosphate <=> D-Mannose 6-phosphate. D-Mannose 6-phosphate <=> D-Fructose 6-phosphate (R00772, EC 5.3.1.8). Catalysed by mannose-6-phosphate isomerase: HYG79_02290.
(2) D-Mannose 6-phosphate <=> D-Mannose 1-phosphate (R01818, EC 5.4.2.8). Catalysed by phosphomannomutase: glmM (HYG79_17095).
(3) D-Mannose 1-phosphate <=> GDP-mannose. GTP + D-Mannose 1-phosphate <=> Diphosphate + GDP-mannose (R00885, EC 2.7.7.13). Catalysed by mannose-1-phosphate guanylyltransferase: HYG79_11720.

## Reaction sequence 2
(1) UDP-glucose => UDP-glucuronate. UDP-glucose + H2O + 2 NAD+ <=> UDP-glucuronate + 2 NADH + 2 H+ (R00286, EC 1.1.1.22). Catalysed by UDPglucose 6-dehydrogenase: HYG79_15555.
(2) UDP-glucuronate <=> UDP-D-galacturonate (R01385, EC 5.1.3.6). Catalysed by UDP-glucuronate 4-epimerase: HYG79_15565.

## Reaction sequence 3 (genes listed for only part of it)
(1) D-Fructose 6-phosphate => D-Glucosamine 6-phosphate. L-Glutamine + D-Fructose 6-phosphate <=> L-Glutamate + D-Glucosamine 6-phosphate (R00768, EC 2.6.1.16). Catalysed by glutamine---fructose-6-phosphate transaminase (isomerizing): glmS (HYG79_09600).
(2) D-Glucosamine 6-phosphate <=> alpha-D-Glucosamine 1-phosphate. Reaction R02060. No gene is listed for this step.
(3) alpha-D-Glucosamine 1-phosphate => N-Acetyl-alpha-D-glucosamine 1-phosphate. Reaction R05332. No gene is listed for this step.
(4) N-Acetyl-alpha-D-glucosamine 1-phosphate => UDP-N-acetyl-alpha-D-glucosamine. Reaction R00416. No gene is listed for this step.
(5) UDP-N-acetyl-alpha-D-glucosamine => UDP-N-acetyl-3-(1-carboxyvinyl)-D-glucosamine. Phosphoenolpyruvate + UDP-N-acetyl-alpha-D-glucosamine <=> UDP-N-acetyl-3-(1-carboxyvinyl)-D-glucosamine + Orthophosphate (R00660, EC 2.5.1.7). Catalysed by UDP-N-acetylglucosamine 1-carboxyvinyltransferase: murA (HYG79_15715).
(6) UDP-N-acetyl-3-(1-carboxyvinyl)-D-glucosamine => UDP-N-acetylmuramate. UDP-N-acetylmuramate + NAD+ <=> UDP-N-acetyl-3-(1-carboxyvinyl)-D-glucosamine + NADH + H+ (R03191, EC 1.3.1.98). Catalysed by UDP-N-acetylmuramate dehydrogenase: murB (HYG79_02685). Alternatively: UDP-N-acetylmuramate + NADP+ <=> UDP-N-acetyl-3-(1-carboxyvinyl)-D-glucosamine + NADPH + H+ (R03192, EC 1.3.1.98). Catalysed by UDP-N-acetylmuramate dehydrogenase: murB.

## Reaction sequence 4 (genes listed for only part of it)
(1) alpha-D-Glucose => alpha-D-Glucose 6-phosphate. Polyphosphate + alpha-D-Glucose <=> Polyphosphate + alpha-D-Glucose 6-phosphate (R02189, EC 2.7.1.63). Catalysed by polyphosphate glucokinase: HYG79_12680.
(2) alpha-D-Glucose 6-phosphate <=> D-Glucose 1-phosphate. D-Glucose 1-phosphate <=> alpha-D-Glucose 6-phosphate (R00959, EC 5.4.2.2). Catalysed by phosphoglucomutase: HYG79_00785.
(3) D-Glucose 1-phosphate <=> UDP-glucose. Reaction R00289. No gene is listed for this step.

## Further reactions
- 1,6-Anhydro-N-acetyl-beta-muramate => N-Acetylmuramic acid 6-phosphate. ATP + 1,6-Anhydro-N-acetyl-beta-muramate + H2O <=> ADP + N-Acetylmuramic acid 6-phosphate (R12755, EC 2.7.1.170). Catalysed by anhydro-N-acetylmuramic acid kinase: HYG79_01485.
- alpha-D-Galactose => alpha-D-Galactose 1-phosphate. ATP + alpha-D-Galactose <=> ADP + alpha-D-Galactose 1-phosphate (R01092, EC 2.7.1.6). Catalysed by galactokinase: galK (HYG79_03080).
- UDP-glucose <=> UDP-alpha-D-galactose (R00291, EC 5.1.3.2). Catalysed by UDP-glucose 4-epimerase: galE (HYG79_04435), HYG79_07765.
- D-Glucosamine 6-phosphate => D-Fructose 6-phosphate. D-Glucosamine 6-phosphate + H2O <=> D-Fructose 6-phosphate + Ammonia (R00765, EC 3.5.99.6). Catalysed by glucosamine-6-phosphate deaminase: nagB (HYG79_01445).
- UDP-N-acetyl-alpha-D-glucosamine <=> UDP-N-acetyl-D-galactosamine (R00418, EC 5.1.3.7). Catalysed by UDP-N-acetylglucosamine/UDP-N-acetyl-alpha-D-glucosaminouronate 4-epimerase: HYG79_15560.
- Chitin => N-Acetyl-D-glucosamine. Chitin + H2O <=> N-Acetyl-D-glucosamine + Chitin (R01206, EC 3.2.1.14). Catalysed by chitinase: HYG79_10800.
- N-Acetyl-D-glucosamine <=> N-Acetyl-D-mannosamine (R01207, EC 5.1.3.8). Catalysed by N-acylglucosamine 2-epimerase: HYG79_05255.
- Chitin => Chitobiose. Chitin + H2O <=> Chitobiose + Chitin (R02334, EC 3.2.1.14). Catalysed by chitinase: HYG79_10800.
- Chitobiose => N-Acetyl-D-glucosamine. Chitobiose + H2O <=> 2 N-Acetyl-D-glucosamine (R00022, EC 3.2.1.52). Catalysed by beta-N-acetylhexosaminidase: HYG79_01475, HYG79_15390; hexosaminidase: HYG79_13585.
- N-Acetylmuramic acid 6-phosphate <=> N-Acetyl-D-glucosamine 6-phosphate. (R)-Lactate + N-Acetyl-D-glucosamine 6-phosphate <=> N-Acetylmuramic acid 6-phosphate + H2O (R08555, EC 4.2.1.126). Catalysed by N-acetylmuramic acid 6-phosphate etherase: murQ (HYG79_01435).
- alpha-D-Glucose 6-phosphate <=> beta-D-Fructose 6-phosphate (R02740, EC 5.3.1.9). Catalysed by glucose-6-phosphate isomerase: pgi (HYG79_09460).
- alpha-D-Glucose 6-phosphate <=> D-Fructose 6-phosphate (R13199, EC 5.3.1.9). Catalysed by glucose-6-phosphate isomerase: pgi.
- GDP-L-fucose <=> GDP-4-dehydro-6-deoxy-D-mannose. GDP-L-fucose + NADP+ <=> GDP-4-dehydro-6-deoxy-D-mannose + NADPH + H+ (R05692, EC 1.1.1.271). Catalysed by GDP-L-fucose synthase: HYG79_04185.
- D-Fructose => D-Fructose 6-phosphate. ATP + D-Fructose <=> ADP + D-Fructose 6-phosphate (R00760, EC 2.7.1.4). Catalysed by fructokinase: HYG79_09205.

## Other genes on the map
- HYG79_04440: DegT/DnrJ/EryC1/StrS family aminotransferase [K13017; EC 2.6.1.98]
- HYG79_15550: nucleotide sugar dehydrogenase [K02474; EC 1.1.1.136, 1.1.1.-]
- gmd (HYG79_04190): GDP-mannose 4,6-dehydratase [K01711; EC 4.2.1.47]

This pathway is Amino sugar and nucleotide sugar metabolism - Costertonia aggregata.
KEGG pathway cagg00520
Class: Metabolism > Glycan biosynthesis and metabolism

## Modules complete in this genome
- UDP-GlcA/GalA biosynthesis, UDP-Glc => UDP-GlcA => UDP-GalA (M00999)
- GDP-Man biosynthesis, Fru-6P => GDP-Man (M01000)
